# Streptomycin biosynthesis - Bartonella clarridgeiae
KEGG pathway bcd00521
Organism: Bartonella clarridgeiae (Prokaryotes > Bacteria > Alphaproteobacteria > Bartonella)
The steps and any description are KEGG's general ones. This genome's genes are matched to them by orthology.
Class: Metabolism > Biosynthesis of other secondary metabolites

Reactions:
- D-Glucose 1-phosphate <=> D-Glucose 6-phosphate (R08639, EC 5.4.2.2). Catalysed by phosphoglucomutase: pgm (BARCL_1146).
- 1D-myo-Inositol 3-phosphate => myo-Inositol. 1D-myo-Inositol 3-phosphate + H2O <=> myo-Inositol + Orthophosphate (R01187, EC 3.1.3.25). Catalysed by myo-inositol-1(or 4)-monophosphatase: BARCL_0206, suhB (BARCL_1223).
